Menaquinone biosynthesis in Kluyvera genomosp. 3

Class: Quinol/quinone metabolism. Proteins placed by automatic annotation (unreviewed entries).

Sub-pathway: menaquinol from 1,4-dihydroxy-2-naphthoate
Step 1 of 2: 1,4-dihydroxy-2-naphthoate polyprenyltransferase (EC 2.5.1.74). Genes: menA (GY169_23020, A0A6G9RS23)
  an all-trans-polyprenyl diphosphate + 1,4-dihydroxy-2-naphthoate + H(+) = a 2-demethylmenaquinol + CO2 + diphosphate [RHEA:26478]
Step 2 of 2: demethylmenaquinone methyltransferase (EC 2.1.1.163); 2-methoxy-6-polyprenyl-1,4-benzoquinol methylase (EC 2.1.1.201). Genes: ubiE (GY169_22400, A0A248KKP0)
  a 2-demethylmenaquinol + S-adenosyl-L-methionine = a menaquinol + S-adenosyl-L-homocysteine + H(+) [RHEA:42640]
  a 2-methoxy-6-(all-trans-polyprenyl)benzene-1,4-diol + S-adenosyl-L-methionine = a 5-methoxy-2-methyl-3-(all-trans-polyprenyl)benzene-1,4-diol + S-adenosyl-L-homocysteine + H(+) [RHEA:28286]

Not placed at a step:
Member: o-succinylbenzoate synthase (EC 4.2.1.113). Genes: menC (GY169_07455, A0A6G9RLK3)
  (1R,6R)-6-hydroxy-2-succinyl-cyclohexa-2,4-diene-1-carboxylate = 2-succinylbenzoate + H2O [RHEA:10196]
Member: isochorismate synthase (EC 5.4.4.2). Genes: menF (GY169_07435, A0A6G9RK21)
  chorismate = isochorismate [RHEA:18985]
Member: 2-succinyl-5-enolpyruvyl-6-hydroxy-3-cyclohexene-1-carboxylic-acid synthase (EC 2.2.1.9). Genes: menD (GY169_07440, A0A6G9RIT8)
  isochorismate + 2-oxoglutarate + H(+) = 5-enolpyruvoyl-6-hydroxy-2-succinyl-cyclohex-3-ene-1-carboxylate + CO2 [RHEA:25593]
Member: 2-succinyl-6-hydroxy-2,4-cyclohexadiene-1-carboxylate synthase (EC 4.2.99.20). Genes: menH (GY169_07445, A0A6G9RL48)
  5-enolpyruvoyl-6-hydroxy-2-succinyl-cyclohex-3-ene-1-carboxylate = (1R,6R)-6-hydroxy-2-succinyl-cyclohexa-2,4-diene-1-carboxylate + pyruvate [RHEA:25597]
Member: 1,4-dihydroxy-2-naphthoyl-CoA hydrolase (EC 3.1.2.28). Genes: menI (GY169_10845, A0A6G9RJX2)
  1,4-dihydroxy-2-naphthoyl-CoA + H2O = 1,4-dihydroxy-2-naphthoate + CoA + H(+) [RHEA:26309]
Member: 1,4-dihydroxy-2-naphthoyl-CoA synthase (EC 4.1.3.36). Genes: menB (GY169_07450, A0A6G9RID2)
  2-succinylbenzoyl-CoA + H(+) = 1,4-dihydroxy-2-naphthoyl-CoA + H2O [RHEA:26562]
